A KEGG organism pathway
Organism: Lentibacter algarum (Prokaryotes > Bacteria > Alphaproteobacteria > Lentibacter)
Derived from the reference map by orthology, which does not show that the pathway is active here.

## Reactions
* Urea => CO2. Urea + H2O <=> CO2 + 2 Ammonia (R00131, EC 3.5.1.5). Catalysed by urease subunit alpha: ureC (LentiSH36_00171); urease subunit beta: ureB (LentiSH36_00172); urease subunit gamma: ureA (LentiSH36_00174).
* Urea-1-carboxylate => CO2. Urea-1-carboxylate + H2O <=> 2 CO2 + 2 Ammonia (R00005, EC 3.5.1.54). Catalysed by allophanate hydrolase: LentiSH36_02104, LentiSH36_02644.
* Urea => HCO3-. Urea + 2 H2O <=> HCO3- + 2 Ammonia (R13420, EC 3.5.1.5). Catalysed by urease subunit alpha: ureC; urease subunit beta: ureB; urease subunit gamma: ureA.

This pathway is Atrazine degradation - Lentibacter algarum.
KEGG pathway lalg00791
Class: Metabolism > Xenobiotics biodegradation and metabolism
